L-leucine degradation I

Organism: Dianthus caryophyllus
Source: CarnationCyc enzyme list, placed on PMN pathways by enzyme name (computationally predicted pathway/genome database)

Identifier: LEU-DEG2-PWY
Pathway class: L-leucine Degradation
Evidence in the reference record: computational

Summary (from the reference record of this pathway):
In plants the branched-chain amino acids, leucine, isoleucine and valine, can be broken down. The end products of the catabolic pathways, acetyl-CoA, propionyl-CoA and acetoacetate, enter the TCA cycle to generate energy. The branched-chain amino acids promote their own degradations, but only during seed germination, senescence, or under sugar starvation. It suggests the degradation pathways provide alternative carbon sources for the plant during severe conditions. In addition, the branched-chain amino acids and their derived alpha-keto acids are cytotoxic. Thus the degradation pathways may be an important detoxification mechanism to prevent their build-up. Degradation of the three branched-chain amino acids shares the same enzymes for the initial steps. All the Arabidopsis enzymes for leucine degradation have been detected in mitochondria [PMID 14764908], suggesting a mitochondrial location of the pathway. A few later step enzymes for isoleucine and valine degradation were not detected in this organelle. Rather, they were found in peroxisomes. It is possible that the degradation of isoleucine and valine spans mitochondria and peroxisomes in Arabidopsis [PMID 14764908]. In some other plants including mung bean and sunflower, isolated peroxisomes can convert labeled branched-chain amino acids to propionyl- and acetyl-CoAs. It indicates peroxisomes could be the sole location of branched-chain amino acid degradation pathways in certain species [PMID 16666252, 16667190].

Reactions in order:
1. L-leucine + 2-oxoglutarate <=> L-glutamate + 4-methyl-2-oxopentanoate (EC 2.6.1.6, 2.6.1.42; BRANCHED-CHAINAMINOTRANSFERLEU-RXN)
   enzyme: leucine transaminase, encoded by DCA36195, DCA51220, DCA20288, DCA62223, DCA28079, DCA53012, DCA32050, DCA47330, DCA16401, DCA59167
2. 4-methyl-2-oxopentanoate + coenzyme A + NAD+ => isovaleryl-CoA + CO2 + NADH (EC 1.2.1.25; 2KETO-4METHYL-PENTANOATE-DEHYDROG-RXN)
   no enzyme is linked to this step in the database
3. isovaleryl-CoA + an oxidized electron-transfer flavoprotein + H+ => 3-methylcrotonyl-CoA + a reduced electron-transfer flavoprotein (EC 1.3.8.4; RXN0-2301)
   enzyme: isovaleryl-CoA dehydrogenase, encoded by DCA44642
4. 3-methylcrotonyl-CoA + hydrogen carbonate + ATP => 3-methylglutaconyl-CoA + ADP + phosphate + H+ (EC 6.4.1.4; METHYLCROTONYL-COA-CARBOXYLASE-RXN)
   enzyme: 3-methylcrotonyl-CoA carboxylase, encoded by DCA18002, DCA51652, DCA28947
5. H2O + 3-methylglutaconyl-CoA => (S)-3-hydroxy-3-methylglutaryl-CoA (EC 4.2.1.18; METHYLGLUTACONYL-COA-HYDRATASE-RXN)
   enzyme: methylglutaconyl-CoA hydratase, encoded by DCA11201
6. (S)-3-hydroxy-3-methylglutaryl-CoA => acetoacetate + acetyl-CoA (EC 4.1.3.4; HYDROXYMETHYLGLUTARYL-COA-LYASE-RXN)
   enzyme: hydroxymethylglutaryl-CoA lyase, encoded by DCA39625, DCA47581, DCA34479

Genes (18): DCA36195, DCA51220, DCA20288, DCA62223, DCA28079, DCA53012, DCA32050, DCA47330, DCA16401, DCA59167, DCA44642, DCA18002, DCA51652, DCA28947, DCA11201, DCA39625, DCA47581, DCA34479
